Peinf101Scf01130g00012 targets (part 2 of 3)
Petunia inflata, PlantRegMap

Method: promoter scan with the factor's binding motif, no further support

Genes with the motif in their promoter, continued:
Peinf101Scf03171g00023, Peinf101Scf00363g03015, Peinf101Scf05638g00010, Peinf101Scf03005g06010, Peinf101Scf00234g01005, Peinf101Scf00067g04010, Peinf101Scf00229g13015, Peinf101Scf00848g14008, Peinf101Scf00333g00007, Peinf101Scf00477g16005, Peinf101Scf00267g17008, Peinf101Scf01605g07010, Peinf101Scf00249g02004, Peinf101Scf00471g17025, Peinf101Scf02242g02040, Peinf101Scf00442g00004, Peinf101Scf01109g02013, Peinf101Scf03382g00052, Peinf101Scf00491g05013, Peinf101Scf02382g07034, Peinf101Scf04103g00063, Peinf101Scf04356g00023, Peinf101Scf00184g00009, Peinf101Scf00346g02003, Peinf101Scf01186g01021,
Peinf101Scf00475g05007, Peinf101Scf00758g00011, Peinf101Scf00973g06036, Peinf101Scf00737g03014, Peinf101Scf00961g06017, Peinf101Scf01057g02011, Peinf101Scf00984g04011, Peinf101Scf03422g00026, Peinf101Scf01833g01034, Peinf101Scf00766g06014, Peinf101Scf00984g05008, Peinf101Scf02018g00012, Peinf101Scf00650t22001, Peinf101Scf11339g00003, Peinf101Scf00039g23006, Peinf101Scf00100g07007, Peinf101Scf00791g00038, Peinf101Scf00145g22014, Peinf101Scf00227g02013, Peinf101Scf01519g06018, Peinf101Scf00078g04018, Peinf101Scf05379g00004, Peinf101Scf01622g00025, Peinf101Scf00317g05031, Peinf101Scf00623g02017,
Peinf101Scf00889g15036, Peinf101Scf01178g06005, Peinf101Scf04055g00018, Peinf101Scf00175g00002, Peinf101Scf05318g00015, Peinf101Scf01533g05089, Peinf101Scf00824g07045, Peinf101Scf03443g01038, Peinf101Scf00057g14002, Peinf101Scf00887g01033, Peinf101Scf04088g00009, Peinf101Scf01611g04001, Peinf101Scf00004g01027, Peinf101Scf00013g13016, Peinf101Scf00236g19013, Peinf101Scf02200g00008, Peinf101Scf00197g10017, Peinf101Scf00040g04011, Peinf101Scf00055g16010, Peinf101Scf01035g03022, Peinf101Scf00736g23017, Peinf101Scf01005g01004, Peinf101Scf00049g05019, Peinf101Scf00471g03023, Peinf101Scf00107g03002,
Peinf101Scf00384g01021, Peinf101Scf02778g00051, Peinf101Scf00373g27004, Peinf101Scf12341g00001, Peinf101Scf00482g08062, Peinf101Scf01794g05031, Peinf101Scf02612g00004, Peinf101Scf03806g00041, Peinf101Scf00336g10001, Peinf101Scf01642g01024, Peinf101Scf04004g00004, Peinf101Scf01822g07002, Peinf101Scf00549g06023, Peinf101Scf00145g05005, Peinf101Scf00558g03018, Peinf101Scf01262g04018, Peinf101Scf01368g06029, Peinf101Scf01556g08050, Peinf101Scf01380g04018, Peinf101Scf01130g00044, Peinf101Scf01349g01002, Peinf101Scf00665g18017, Peinf101Scf00255g00015, Peinf101Scf00019g17026, Peinf101Scf00107g04022,
Peinf101Scf00049g08021, Peinf101Scf01033g06013, Peinf101Scf00050g06012, Peinf101Scf02658g00001, Peinf101Scf01349g06019, Peinf101Scf00815g11003, Peinf101Scf01736g00008, Peinf101Scf01768g00001, Peinf101Scf01468g01020, Peinf101Scf00214g09015, Peinf101Scf02446g02028, Peinf101Scf00762g02006, Peinf101Scf00444g13001, Peinf101Scf00487g02002, Peinf101Scf02148g00001, Peinf101Scf00074g03004, Peinf101Scf01142g10041, Peinf101Scf00244g15002, Peinf101Scf00168g05017, Peinf101Scf00057g00005, Peinf101Scf01464g00025, Peinf101Scf00594g14030, Peinf101Scf00501g01012, Peinf101Scf01428g03008, Peinf101Scf02382g05036,
Peinf101Scf00822g01003, Peinf101Scf00071g24006, Peinf101Scf00578g02018, Peinf101Scf00459g01005, Peinf101Scf00889g18035, Peinf101Scf00159g08023, Peinf101Scf01074g00031, Peinf101Scf00011g01021, Peinf101Scf00261g16002, Peinf101Scf00575g01030, Peinf101Scf00680g07024, Peinf101Scf01482g15035, Peinf101Scf00214g06005, Peinf101Scf04017g01075, Peinf101Scf00890g09022, Peinf101Scf01254g03003, Peinf101Scf01853g01021, Peinf101Scf00506g07003, Peinf101Scf00721g03010, Peinf101Scf01458g00002, Peinf101Scf02312g04084, Peinf101Scf00251g13019, Peinf101Scf06078g00004, Peinf101Scf01126g02029, Peinf101Scf01666g04017,
Peinf101Scf03443g01010, Peinf101Scf00848g00009, Peinf101Scf00084g06010, Peinf101Scf00237g06006, Peinf101Scf01737g02005, Peinf101Scf00546g06023, Peinf101Scf02318g08037, Peinf101Scf03740t00001, Peinf101Scf05149g00005, Peinf101Scf02107g00001, Peinf101Scf00269g04015, Peinf101Scf00144g01004, Peinf101Scf00526g05015, Peinf101Scf08862g00002, Peinf101Scf00236g09003, Peinf101Scf01605g06012, Peinf101Scf01468g09043, Peinf101Scf00149g04010, Peinf101Scf00148g04001, Peinf101Scf00412g01011, Peinf101Scf01393g08039, Peinf101Scf01556g03008, Peinf101Scf02433g00009, Peinf101Scf00191g01008, Peinf101Scf00034g02009,
Peinf101Scf00435g00009, Peinf101Scf01077g08006, Peinf101Scf00682g01012, Peinf101Scf03747g00012, Peinf101Scf00578g03013, Peinf101Scf05184g00015, Peinf101Scf01171g00015, Peinf101Scf00175g11019, Peinf101Scf00276g06013, Peinf101Scf00671g01005, Peinf101Scf00068g06010, Peinf101Scf00657g05018, Peinf101Scf02470g00016, Peinf101Scf00332g00017, Peinf101Scf00258g04021, Peinf101Scf00458g02015, Peinf101Scf03600g00001, Peinf101Scf00714t01001, Peinf101Scf00713g06009, Peinf101Scf00835g09023, Peinf101Scf02353g01024, Peinf101Scf02681g00018, Peinf101Scf00187g03020, Peinf101Ctg13455094g00001, Peinf101Scf01317g05027,
Peinf101Scf01368g05019, Peinf101Scf10864g00004, Peinf101Scf00234g12012, Peinf101Scf00582g03026, Peinf101Scf00123g09010, Peinf101Scf00359g00019, Peinf101Scf00692g18021, Peinf101Scf01175g04015, Peinf101Scf00146g03014, Peinf101Scf00197g12032, Peinf101Scf02920g02058, Peinf101Scf01633g04036, Peinf101Scf00545g02013, Peinf101Scf00665g05023, Peinf101Scf00046g07019, Peinf101Scf02318g03047, Peinf101Scf02689g01024, Peinf101Scf02571g02006, Peinf101Scf00962g05021, Peinf101Scf00244g19009, Peinf101Scf03428g00003, Peinf101Scf00122g02022, Peinf101Scf04399g01008, Peinf101Scf00487g01007, Peinf101Scf00091g01026,
Peinf101Scf00198g07020, Peinf101Scf01737g02018, Peinf101Scf00190g04016, Peinf101Scf00962g08025, Peinf101Scf00146g18036, Peinf101Scf00974g04006, Peinf101Scf00047g04025, Peinf101Scf00500g16044, Peinf101Scf00457g15006, Peinf101Scf05410g00023, Peinf101Scf01889g09039, Peinf101Scf01353g02041, Peinf101Scf00714g07004, Peinf101Scf01267g01006, Peinf101Scf01380g04030, Peinf101Scf00347g09012, Peinf101Ctg13619257g00001, Peinf101Scf00883g04009, Peinf101Scf00789g09009, Peinf101Scf01533g03002, Peinf101Scf00231g01023, Peinf101Scf00347g12002, Peinf101Scf02326g02018, Peinf101Scf01556g09031, Peinf101Scf00178g05001,
Peinf101Scf00758g00009, Peinf101Scf00435g01024, Peinf101Scf01074g00040, Peinf101Scf05095g02052, Peinf101Scf00043g04023, Peinf101Scf01081g02001, Peinf101Scf00235g01006, Peinf101Scf00058g12012, Peinf101Scf00082g20019, Peinf101Scf02339g00005, Peinf101Scf14700g00004, Peinf101Scf02160g05047, Peinf101Scf00832g03004, Peinf101Scf00061g00019, Peinf101Scf00633g06025, Peinf101Scf06534g00010, Peinf101Scf06659g00003, Peinf101Scf01969g02014, Peinf101Scf01760g02042, Peinf101Scf00441g08008, Peinf101Scf01375g00002, Peinf101Scf01192g08044, Peinf101Scf01294g02003, Peinf101Scf13954g00003, Peinf101Scf00418g05004,
Peinf101Scf01119g06011, Peinf101Scf00515g18003, Peinf101Scf08155g00017, Peinf101Scf00200g07019, Peinf101Scf02367g00008, Peinf101Scf00001g26021, Peinf101Scf00360g02024, Peinf101Scf02206g03017, Peinf101Scf03701g00009, Peinf101Scf00265g01024, Peinf101Scf01168g03024, Peinf101Scf00824g07047, Peinf101Scf00633g07040, Peinf101Scf00582g03023, Peinf101Scf01475g00015, Peinf101Ctg11533281g00001, Peinf101Scf00677g05009, Peinf101Ctg12754447g00001, Peinf101Scf01254g04013, Peinf101Scf00569g04013, Peinf101Scf00231g01029, Peinf101Scf00015g01024, Peinf101Scf00151g04007, Peinf101Scf04312g00018, Peinf101Scf00590g37005,
Peinf101Scf01136g07006, Peinf101Scf00670g05019, Peinf101Scf00527g14018, Peinf101Scf00928g02020, Peinf101Scf02616g00010, Peinf101Scf00175g16025, Peinf101Scf01633g03009, Peinf101Scf00336g23040, Peinf101Scf04403g01015, Peinf101Scf00921g01001, Peinf101Scf01357g01023, Peinf101Scf02259g00015, Peinf101Scf03005g05009, Peinf101Scf02365g00016, Peinf101Scf00676g00019, Peinf101Scf07230g00002, Peinf101Scf01853g07031, Peinf101Scf00198g01014, Peinf101Scf00809g05032, Peinf101Scf01830g00014, Peinf101Scf00276g10006, Peinf101Scf00947g10004, Peinf101Scf00381g08020, Peinf101Scf00452g10008, Peinf101Scf02382g05048,
Peinf101Scf06747g00005, Peinf101Scf00382g04006, Peinf101Scf04403g00029, Peinf101Scf01179g01017, Peinf101Scf00335g12006, Peinf101Scf03250g00016, Peinf101Scf01119g02012, Peinf101Scf00397g04004, Peinf101Scf00497g02001, Peinf101Scf00604g00010, Peinf101Scf10337g00005, Peinf101Scf08590g00012, Peinf101Scf01633g03027, Peinf101Scf03322g00010, Peinf101Scf00044g05013, Peinf101Scf18245g00003, Peinf101Scf01164g06015, Peinf101Scf00049g14019, Peinf101Scf00984g04017, Peinf101Scf05988g00012, Peinf101Scf02339g08019, Peinf101Scf00421g28015, Peinf101Scf01166g02003, Peinf101Scf02318g08005, Peinf101Scf01632g03027,
Peinf101Scf00552g04024, Peinf101Scf00692g00014, Peinf101Scf00791g08033, Peinf101Scf01556g03037, Peinf101Scf00237g02005, Peinf101Scf00594g12008, Peinf101Scf01270g00009, Peinf101Scf00670g03019, Peinf101Scf01617g01012, Peinf101Scf00811g00047, Peinf101Scf10045g00002, Peinf101Scf00359g04024, Peinf101Scf00101g01032, Peinf101Scf01174g09018, Peinf101Scf00025g00012, Peinf101Scf00123g01011, Peinf101Scf00160g14002, Peinf101Scf00888g04015, Peinf101Scf00254g01003, Peinf101Scf04110g00018, Peinf101Scf01705g00017, Peinf101Scf00231g14001, Peinf101Scf00796g00014, Peinf101Scf01574g02005, Peinf101Scf02883g00002,
Peinf101Scf02073g02031, Peinf101Scf00777g03005, Peinf101Scf00337g06018, Peinf101Scf00962g01036, Peinf101Scf00839g02006, Peinf101Scf01940g00007, Peinf101Scf01151g00024, Peinf101Scf00180g01011, Peinf101Scf00028g00017, Peinf101Scf00015g12006, Peinf101Scf00416g17003, Peinf101Scf01271g05021, Peinf101Scf01633g04003, Peinf101Scf01844g07018, Peinf101Scf00973g00015, Peinf101Scf00073g04027, Peinf101Scf01605g08007, Peinf101Scf03526g04018, Peinf101Scf00022g05035, Peinf101Scf00131g14005, Peinf101Scf03993g01025, Peinf101Scf07386g00014, Peinf101Scf00039g18001, Peinf101Scf00304g06002, Peinf101Scf00177g00017,
Peinf101Scf01186g04041, Peinf101Scf00604g01026, Peinf101Scf01186g03003, Peinf101Scf00500g01004, Peinf101Scf01775g09029, Peinf101Scf00606g08018, Peinf101Scf00559g17001, Peinf101Scf00914g06022, Peinf101Scf01847g00005, Peinf101Scf02093g04015, Peinf101Scf00809g00018, Peinf101Ctg13657113g00003, Peinf101Scf01440g00020, Peinf101Scf00590g38012, Peinf101Scf01580g06042, Peinf101Scf04519g01026, Peinf101Scf00567g02057, Peinf101Scf00497g03004, Peinf101Scf01416g02002, Peinf101Scf01427g01022, Peinf101Scf03250g00015, Peinf101Scf03806g00040, Peinf101Scf02485g01008, Peinf101Scf02506g00019, Peinf101Scf02936g00011,
Peinf101Scf01393g02013, Peinf101Scf02757g01007, Peinf101Scf00022g04027, Peinf101Scf00330g01013, Peinf101Scf00116g09003, Peinf101Scf02164g00012, Peinf101Scf06810g00024, Peinf101Scf00395g04019, Peinf101Scf02215g01021, Peinf101Scf00845g00008, Peinf101Scf00068g03009, Peinf101Scf11821g00012, Peinf101Scf02344g00007, Peinf101Scf00146g12034, Peinf101Scf01709g01005, Peinf101Scf00487g04023, Peinf101Scf01142g01029, Peinf101Scf02318g03034, Peinf101Scf00723g07001, Peinf101Scf04366g00009, Peinf101Scf00531g00001, Peinf101Scf00370g03017, Peinf101Scf01063g12014, Peinf101Scf01046g01015, Peinf101Scf00500g16037,
Peinf101Scf00022g04037, Peinf101Scf01844g04020, Peinf101Scf03994g03026, Peinf101Scf01022g08006, Peinf101Scf01436g12031, Peinf101Scf01706g01020, Peinf101Scf03979g00003, Peinf101Scf01632g04004, Peinf101Scf15362t00001, Peinf101Scf01044g03029, Peinf101Scf00363g04027, Peinf101Scf02877g01006, Peinf101Scf02974g04008, Peinf101Scf01699g00020, Peinf101Scf00366g02021, Peinf101Scf00187g05025, Peinf101Scf00500g17018, Peinf101Scf01701g02031, Peinf101Scf02451g00001, Peinf101Scf00178g02025, Peinf101Scf00077t04001, Peinf101Scf01044g02040, Peinf101Scf00125t00001, Peinf101Scf00140g29001, Peinf101Scf00660g06002,
Peinf101Scf02647g01016, Peinf101Scf01271g04030, Peinf101Scf00175g07005, Peinf101Scf01784g02003, Peinf101Scf00191g47033, Peinf101Scf00480g05017, Peinf101Scf00682g01068, Peinf101Scf00652g08004, Peinf101Scf00468g05006, Peinf101Scf00261g06020, Peinf101Scf01514g03019, Peinf101Scf01539g00007, Peinf101Scf00421g32008, Peinf101Scf00968g03017, Peinf101Scf03950g00003, Peinf101Scf04403g00025, Peinf101Scf02279t04002, Peinf101Scf00914g06025, Peinf101Scf00056g18027, Peinf101Scf00707g00006, Peinf101Scf00039g06007, Peinf101Scf00423g12008, Peinf101Scf01786g00008, Peinf101Scf00197g10021, Peinf101Scf03526g00032,
Peinf101Scf00095g07001, Peinf101Scf00590g42003, Peinf101Scf01838g00001, Peinf101Scf01294g00005, Peinf101Scf00592g00004, Peinf101Scf01221g00015, Peinf101Scf02877g00033, Peinf101Scf00543g01019, Peinf101Scf00634g07008, Peinf101Scf00453t00001, Peinf101Scf01889g01044, Peinf101Scf00185g06031, Peinf101Scf00004g01001, Peinf101Scf01633g08028, Peinf101Scf00232g08009, Peinf101Scf00055g21040, Peinf101Scf04090g00024, Peinf101Scf00085g09001, Peinf101Scf00438g01001, Peinf101Scf01533g02038, Peinf101Scf00070g03001, Peinf101Scf00792g02020, Peinf101Scf00276g07026, Peinf101Scf00650g29060, Peinf101Scf02030g08046,
Peinf101Scf00962g18032, Peinf101Scf01734g05024, Peinf101Scf00445g27015, Peinf101Scf01278g05029, Peinf101Ctg13623361g00002, Peinf101Scf02631g03011, Peinf101Scf03531g00032, Peinf101Ctg13618058g00001, Peinf101Scf00567g03009, Peinf101Scf00571g21014, Peinf101Scf00482g05014, Peinf101Scf04380g00034, Peinf101Scf00219g05010, Peinf101Scf00296g05023, Peinf101Scf00443g08009, Peinf101Scf00889g10035, Peinf101Scf00061g02028, Peinf101Scf07265g00018, Peinf101Scf01139g00005, Peinf101Scf02481g00059, Peinf101Scf00144g01012, Peinf101Scf00721g04021, Peinf101Scf00373g22015, Peinf101Scf00062g00003, Peinf101Scf02353g00018,
Peinf101Scf00156g15009, Peinf101Scf00983t00001, Peinf101Scf05925g00004, Peinf101Scf02654g00018, Peinf101Scf00835g11039, Peinf101Scf00793g08018, Peinf101Scf00411g00026, Peinf101Scf02099g00004, Peinf101Scf02008g02027, Peinf101Scf00015g04006, Peinf101Scf00267g07032, Peinf101Scf02575g00010, Peinf101Scf02318g11080, Peinf101Scf00133g08017, Peinf101Scf01317g06027, Peinf101Scf00255g11037, Peinf101Scf00289g11005, Peinf101Scf00078g04011, Peinf101Scf02279g03007, Peinf101Scf00485g05010, Peinf101Scf01533g04027, Peinf101Scf01192g04058, Peinf101Scf00930g02014, Peinf101Scf00594g17026, Peinf101Scf00049g09040,
Peinf101Scf02318g11062, Peinf101Scf01564g00019, Peinf101Scf00606g01021, Peinf101Scf00735g08004, Peinf101Scf02459g00007, Peinf101Scf01482g05033, Peinf101Scf00047g02006, Peinf101Scf01861g00011, Peinf101Scf00848g11001, Peinf101Scf00500g13004, Peinf101Scf00144g01013, Peinf101Scf00546g02018, Peinf101Scf00793g11027, Peinf101Scf01071g01025, Peinf101Scf03408g00003, Peinf101Scf03734g00005, Peinf101Scf00039g01005, Peinf101Scf00961g08051, Peinf101Scf00567g02050, Peinf101Scf00307g01015, Peinf101Scf00342g12010, Peinf101Scf00906g08010, Peinf101Scf01295g00014, Peinf101Scf00001g28027, Peinf101Scf00404g00049,
Peinf101Scf00793g08001, Peinf101Scf00276g07028, Peinf101Scf01886t02001, Peinf101Scf00039g08012, Peinf101Scf00714g03005, Peinf101Scf01755g00007, Peinf101Scf01203g11017, Peinf101Scf00809g05027, Peinf101Scf00296g04012, Peinf101Scf01932g00003, Peinf101Scf00661g02017, Peinf101Scf00434g04013, Peinf101Scf02360g00021, Peinf101Scf00442g05019, Peinf101Ctg13808414g00003, Peinf101Scf01958g00009, Peinf101Scf00657g07013, Peinf101Scf00782g12008, Peinf101Scf00648g00001, Peinf101Scf02026g01001, Peinf101Scf00879g14024, Peinf101Scf00506g20012, Peinf101Scf00960g00003, Peinf101Scf00680g06003, Peinf101Scf05095g00025,
Peinf101Scf00073g20016, Peinf101Scf00661g01028, Peinf101Scf00244g01020, Peinf101Scf00506g05009, Peinf101Scf00358g03012, Peinf101Scf03068g00010, Peinf101Scf02899g00019, Peinf101Scf00965g00009, Peinf101Scf00457g09032, Peinf101Scf02382g04041, Peinf101Scf00403g11012, Peinf101Scf00339g05020, Peinf101Scf01579g03008, Peinf101Scf00500g03003, Peinf101Scf01384g01002, Peinf101Scf01775g00039, Peinf101Scf01458g00005, Peinf101Scf00406t00001, Peinf101Scf00909g08007, Peinf101Scf00019g18030, Peinf101Scf01282g01010, Peinf101Scf02008g05040, Peinf101Scf00382g02010, Peinf101Scf03850g00016, Peinf101Scf03171g01033,
Peinf101Scf00413g07015, Peinf101Scf01945g09024, Peinf101Scf01317g12001, Peinf101Scf00339g05025, Peinf101Scf02576g00023, Peinf101Scf00962g15005, Peinf101Scf00274g00004, Peinf101Scf00782g01039, Peinf101Scf02707g01029, Peinf101Scf00613g10011, Peinf101Scf01025g00002, Peinf101Scf00267g08014, Peinf101Scf04403g03052, Peinf101Scf01565g00004, Peinf101Scf00554g05017, Peinf101Scf08861g00008, Peinf101Scf01917g02011, Peinf101Scf00175g10021, Peinf101Scf00942g04003, Peinf101Scf01294g03009, Peinf101Scf01633g10044, Peinf101Scf00151g18012, Peinf101Scf00150g02017, Peinf101Scf01117g05001, Peinf101Scf00468g06014,
Peinf101Scf00805g04005, Peinf101Scf00168g31010, Peinf101Scf00889g15037, Peinf101Scf02142g00018, Peinf101Scf02008g01039, Peinf101Scf00594g14031, Peinf101Scf00517g00023, Peinf101Scf00267g00003, Peinf101Scf00149g00010, Peinf101Scf00035g09007, Peinf101Scf00066g02056, Peinf101Scf00932g00002, Peinf101Scf01734g01030, Peinf101Scf00925g15007, Peinf101Scf00782g18028, Peinf101Scf01199g14006, Peinf101Scf00507g15010, Peinf101Scf00445g09013, Peinf101Scf00276g10019, Peinf101Scf00082g19026, Peinf101Scf01452g03028, Peinf101Scf00355g03016, Peinf101Scf03371g00019, Peinf101Scf01200g09021, Peinf101Ctg13397206g00002,
Peinf101Scf02029g00032, Peinf101Scf00076g17011, Peinf101Scf01368g06023, Peinf101Scf00604g01021, Peinf101Scf00303g09022, Peinf101Scf00968g03011, Peinf101Scf00396g00029, Peinf101Scf00504g08013, Peinf101Scf02502g00012, Peinf101Scf00175g04023, Peinf101Scf02573g00022, Peinf101Scf00261g16017, Peinf101Scf00226g36002, Peinf101Scf00471g18007, Peinf101Scf00559g04004, Peinf101Scf00227g07002, Peinf101Scf01208g07034, Peinf101Scf00019g10042, Peinf101Scf00175g00003, Peinf101Scf00107g05024, Peinf101Scf00346g18007, Peinf101Scf00032g12021, Peinf101Ctg13766324g00005, Peinf101Scf00876g15017, Peinf101Scf00645g03004,
Peinf101Scf00606g01025, Peinf101Scf00232g08004, Peinf101Scf01271g08009, Peinf101Scf02382g09017, Peinf101Scf00170g01002, Peinf101Scf00197g04006, Peinf101Scf00298g02009, Peinf101Scf00887g05032, Peinf101Scf00527g13008, Peinf101Scf00652g00016, Peinf101Scf00500g16011, Peinf101Scf00032g15005, Peinf101Scf00793g11018, Peinf101Scf02269g00023, Peinf101Scf03920g00004, Peinf101Scf02974g02033, Peinf101Scf00442g03004, Peinf101Scf08060g00006, Peinf101Scf01468g09007, Peinf101Scf00735g10002, Peinf101Scf00590g31001, Peinf101Scf00999g03048, Peinf101Scf00145g23012, Peinf101Scf02206g06026, Peinf101Scf00200g17001,
Peinf101Scf00796g03025, Peinf101Scf01183g00032, Peinf101Scf00032g07018, Peinf101Scf00887g05030, Peinf101Scf00125g08026, Peinf101Scf03656g00027, Peinf101Scf00091g15013, Peinf101Scf00061g04022, Peinf101Scf01242g05007, Peinf101Scf00241g02004, Peinf101Scf03423g00009, Peinf101Scf00370g09001, Peinf101Scf01836g00014, Peinf101Scf05420g00005, Peinf101Scf00532g01004, Peinf101Scf00246g02002, Peinf101Scf00835g05017, Peinf101Scf00297g04004, Peinf101Scf00197g05014, Peinf101Scf00067g08010, Peinf101Scf00140g29010, Peinf101Ctg13232120g00001, Peinf101Scf00148g03001, Peinf101Scf02318g05034, Peinf101Scf00116g11046,
Peinf101Scf05059g00018, Peinf101Scf02591g00045, Peinf101Scf01468g00003, Peinf101Scf00363g04016, Peinf101Scf00774g00003, Peinf101Scf00288g15016, Peinf101Scf01969g03027, Peinf101Scf00193g09002, Peinf101Scf02342g00019, Peinf101Scf03029g00008, Peinf101Scf01436g01032, Peinf101Scf01889g14023, Peinf101Scf03005g02013, Peinf101Scf01329g12031, Peinf101Scf02166g00022, Peinf101Scf00377g01024, Peinf101Scf00001g20017, Peinf101Scf01234g02023, Peinf101Scf00829g00015, Peinf101Scf05988g00014, Peinf101Scf01055g04002, Peinf101Scf00221g11014, Peinf101Scf00100g05004, Peinf101Scf05932g00003, Peinf101Scf01393g00009,
Peinf101Scf00471g01033, Peinf101Scf01329g12001, Peinf101Scf07842g00007, Peinf101Scf01427g04003, Peinf101Scf17250g00001, Peinf101Scf02596g00033, Peinf101Ctg13660377g00003, Peinf101Scf01294g06027, Peinf101Scf00214g05002, Peinf101Scf00791g06002, Peinf101Scf00889g09018, Peinf101Scf05738g00029, Peinf101Scf01189g04035, Peinf101Scf00140g05004, Peinf101Scf00317g03030, Peinf101Scf00578g00005, Peinf101Scf01482g12004, Peinf101Scf01519t06001, Peinf101Scf00994g05022, Peinf101Scf00255t08001, Peinf101Ctg13284674g00001, Peinf101Scf00554g01004, Peinf101Scf01996g01038, Peinf101Scf00071g22010, Peinf101Scf00639g01015,
Peinf101Scf00276g04026, Peinf101Scf00506g05012, Peinf101Scf00599g02001, Peinf101Scf00702g07014, Peinf101Scf00357g11022, Peinf101Scf03742g00007, Peinf101Scf00527g09013, Peinf101Scf00193g12012, Peinf101Scf01734g06057, Peinf101Scf00197g17016, Peinf101Scf02778g00052, Peinf101Scf00823g14005, Peinf101Scf01491g02011, Peinf101Scf00985g08003, Peinf101Scf00159g10014, Peinf101Scf02756g00030, Peinf101Scf00146g05036, Peinf101Scf00445g22020, Peinf101Scf02279g03028, Peinf101Scf03358g00019, Peinf101Scf00015g06014, Peinf101Scf01347g01003, Peinf101Scf00391g01012, Peinf101Scf00930g02016, Peinf101Scf01591g00008,
Peinf101Scf00181g02023, Peinf101Scf00930g05002, Peinf101Scf00931g05009, Peinf101Scf00500g20023, Peinf101Scf05543g00007, Peinf101Scf00207g04001, Peinf101Scf00139g02026, Peinf101Scf02382g07040, Peinf101Scf00255g00017, Peinf101Scf00889g15035, Peinf101Scf08978g00002, Peinf101Scf00434g07019, Peinf101Scf00019g11020, Peinf101Scf05095g02012, Peinf101Scf01590g05015, Peinf101Scf01452g15034, Peinf101Scf00445g20016, Peinf101Scf01317g09018, Peinf101Scf00506g00021, Peinf101Scf00452g03020, Peinf101Scf02206g00009, Peinf101Scf01142g08057, Peinf101Scf01278g09059, Peinf101Scf00248g01004, Peinf101Scf00151g15022,
Peinf101Scf01556g02021, Peinf101Scf00504g05016, Peinf101Ctg13782524g00003, Peinf101Scf00082g09001, Peinf101Scf01824g00005, Peinf101Scf00049t11001, Peinf101Scf00724g00017, Peinf101Scf00661g00022, Peinf101Scf00840g00012, Peinf101Scf00171g02010, Peinf101Scf00221g09002, Peinf101Scf00187g02010, Peinf101Scf00682g01070, Peinf101Scf00039g06011, Peinf101Scf01624g00001, Peinf101Ctg13625529g00001, Peinf101Scf00857g07014, Peinf101Scf00321g05021, Peinf101Scf00848g08004, Peinf101Scf00277g10003, Peinf101Scf00567g02054, Peinf101Scf01533g00004, Peinf101Scf01034g02005, Peinf101Scf04686g00020, Peinf101Scf02030g07013,
Peinf101Scf00914g02005, Peinf101Scf00030g04018, Peinf101Scf01996g01021, Peinf101Scf02246g00023, Peinf101Scf01164g10009, Peinf101Scf00328g09013, Peinf101Scf01329g00012, Peinf101Scf01832g00006, Peinf101Scf00223g01011, Peinf101Scf00682g01059, Peinf101Scf00279g00001, Peinf101Scf02075g00009, Peinf101Scf02339g09019, Peinf101Scf01261g01023, Peinf101Scf01294g00010, Peinf101Scf02762g01016, Peinf101Scf00650g14033, Peinf101Scf00050g07012, Peinf101Scf00570g03004, Peinf101Scf01475g00005, Peinf101Scf01272g04037, Peinf101Scf00001g19023, Peinf101Scf01331g02004, Peinf101Scf00959g00016, Peinf101Scf00199g19017,
Peinf101Scf01348g01024, Peinf101Scf00549g05025, Peinf101Scf03593g00011, Peinf101Scf03917g00013, Peinf101Scf00951g04019, Peinf101Scf00641g01033, Peinf101Scf00928g07007, Peinf101Scf00590g12018, Peinf101Scf00522g03017, Peinf101Scf00471g18005, Peinf101Scf00408g10021, Peinf101Scf01099g00008, Peinf101Scf00180g00008, Peinf101Scf02060g00008, Peinf101Scf02896g01033, Peinf101Scf00044g20016, Peinf101Scf01172g02030, Peinf101Scf00534g03016, Peinf101Scf00674g05001, Peinf101Scf00013g15003, Peinf101Scf00906g10028, Peinf101Scf00391g01014, Peinf101Scf00606g05031, Peinf101Scf02215g01028, Peinf101Scf00850g05006,
Peinf101Scf02030g08045, Peinf101Scf03275g01009, Peinf101Scf00192g10048, Peinf101Scf01317g06019, Peinf101Scf00007g09003, Peinf101Scf00650g25035, Peinf101Scf00610g08013, Peinf101Scf00087g10014, Peinf101Scf01234g04002, Peinf101Scf00142g16006, Peinf101Scf00931g05032, Peinf101Scf00670g08005, Peinf101Scf00777g02027, Peinf101Scf00787g02008, Peinf101Scf00873g00019, Peinf101Scf03236g00010, Peinf101Scf00084g09032, Peinf101Scf05154g00002, Peinf101Scf00255g01009, Peinf101Scf02935g00016, Peinf101Scf11273g00021, Peinf101Scf00264g04003, Peinf101Scf01933g07027, Peinf101Scf14071g00004, Peinf101Scf01331g02025,
Peinf101Scf02122g00023, Peinf101Scf03284g00003, Peinf101Scf01145g01009, Peinf101Scf00162g00007, Peinf101Scf01452g00014, Peinf101Scf00650g18031, Peinf101Scf01448g00003, Peinf101Scf00041g24009, Peinf101Scf00408g04003, Peinf101Scf00019g15008, Peinf101Scf01178g04021, Peinf101Scf06306g00015, Peinf101Scf00094g07014, Peinf101Scf00614g09006, Peinf101Scf00736g27002, Peinf101Scf01186g07041, Peinf101Scf09438g00014, Peinf101Scf01380g08054, Peinf101Scf00254g06001, Peinf101Scf00985g08018, Peinf101Scf00042g06013, Peinf101Scf02018g00018, Peinf101Scf00876g06006, Peinf101Scf02707g00012, Peinf101Scf00782g01030,
Peinf101Scf02206g06030, Peinf101Scf00594g12009, Peinf101Scf03596g00023, Peinf101Scf03017g00023, Peinf101Scf02318g11065, Peinf101Scf01581g00014, Peinf101Scf04269g00014, Peinf101Scf00015g12001, Peinf101Scf01123g04006, Peinf101Scf01611g06012, Peinf101Scf00251g23017, Peinf101Scf03242g00010, Peinf101Scf03278g00015, Peinf101Scf00692g16008, Peinf101Scf01234g05029, Peinf101Scf01822g01028, Peinf101Scf01074g00036, Peinf101Scf01934g00008, Peinf101Scf00262g04014, Peinf101Scf01436g01023, Peinf101Scf00154g00018, Peinf101Scf00121g14031, Peinf101Scf01860g00002, Peinf101Scf00443g11006, Peinf101Ctg13338866g00001,
Peinf101Scf00361g06011, Peinf101Scf00889g01002, Peinf101Scf01537g00022, Peinf101Scf03097g00033, Peinf101Scf00710g03031, Peinf101Scf00041g01002, Peinf101Scf05168g00047, Peinf101Scf00251g16008, Peinf101Scf01976g01007, Peinf101Scf00070g08013, Peinf101Scf11072g00004, Peinf101Scf01579g02004, Peinf101Scf02142g00001, Peinf101Scf01271g00018, Peinf101Scf00506g19003, Peinf101Scf01622g00028, Peinf101Scf00232g09030, Peinf101Scf00244g07021, Peinf101Scf02757g00005, Peinf101Scf02695g02006, Peinf101Scf02920g02048, Peinf101Scf00750g05020, Peinf101Scf00373g29001, Peinf101Scf00558g09007, Peinf101Scf00522g04018,
Peinf101Scf02437g00015, Peinf101Scf01452g13033, Peinf101Scf02596g00026, Peinf101Scf01380g05036, Peinf101Scf01997g03032, Peinf101Ctg11544661g00001, Peinf101Scf02631g05034, Peinf101Scf00421g23010, Peinf101Scf01349g00002, Peinf101Scf00357g09025, Peinf101Scf03196g00009, Peinf101Scf00060g12003, Peinf101Scf00125g08025, Peinf101Scf00037g01008, Peinf101Scf00107g02012, Peinf101Scf00500g04024, Peinf101Scf01192g03050, Peinf101Scf00146g05011, Peinf101Scf01180g02015, Peinf101Scf00650g20026, Peinf101Scf01294g07058, Peinf101Scf00132g14017, Peinf101Scf00782g00017, Peinf101Scf02514g00005, Peinf101Scf00476g12016,
Peinf101Scf03018g00028, Peinf101Scf01192g08034, Peinf101Scf00364g09016, Peinf101Scf00571g23004, Peinf101Scf00101t00001, Peinf101Scf00122g06030, Peinf101Scf00421g16011, Peinf101Scf00650g20040, Peinf101Scf01105g00009, Peinf101Ctg13099756g00001, Peinf101Scf01109g02012, Peinf101Scf02239g00010, Peinf101Scf00861g03022, Peinf101Scf02312g01058, Peinf101Scf00095g06008, Peinf101Scf01353g01018, Peinf101Scf01595g08001, Peinf101Scf01174g00005, Peinf101Scf00175g07024, Peinf101Scf00145g18030, Peinf101Scf00224g05001, Peinf101Scf00151g10004, Peinf101Scf01538g02009, Peinf101Scf00765g07027, Peinf101Scf01836g09031,
Peinf101Scf01272g04032, Peinf101Ctg13797107g00003, Peinf101Scf00364g12005, Peinf101Scf00737g05013, Peinf101Scf01857g02018, Peinf101Scf00197g05013, Peinf101Scf01063g02012, Peinf101Scf00038g02009, Peinf101Scf00745g00016, Peinf101Scf01380g01034, Peinf101Scf06332g00003, Peinf101Scf03539g00037, Peinf101Scf01035g06017, Peinf101Scf00974g25006, Peinf101Scf00150g09035, Peinf101Scf00992g03001, Peinf101Scf00294g01016, Peinf101Scf05091g00001, Peinf101Scf00548g02018, Peinf101Scf01130g00033, Peinf101Scf00633g05029, Peinf101Scf00575g05027, Peinf101Scf00889g10022, Peinf101Scf00156g15010, Peinf101Scf00665g14008,
Peinf101Scf01556g09027, Peinf101Scf00208g00013, Peinf101Scf00076g14015, Peinf101Scf01632g01018, Peinf101Scf02160g03025, Peinf101Scf04727g00011, Peinf101Scf00049g13009, Peinf101Scf00459g01015, Peinf101Scf00056g11021, Peinf101Scf00042g04004, Peinf101Scf00146g00005, Peinf101Scf00070g05015, Peinf101Scf01386g00012, Peinf101Scf00120g14028, Peinf101Scf00911g02011, Peinf101Scf00254g05020, Peinf101Scf00506g00020, Peinf101Scf00713g09020, Peinf101Scf01190g02028, Peinf101Scf00575g05025, Peinf101Scf01452g14036, Peinf101Scf01166g01002, Peinf101Scf00154g01052, Peinf101Scf00394g05015, Peinf101Scf15726g00001,
Peinf101Scf00073g09004, Peinf101Scf00172g01005, Peinf101Scf00882g02017, Peinf101Scf00497g05014, Peinf101Scf01438g01006, Peinf101Scf00355g00012, Peinf101Scf01294g02074, Peinf101Scf01037g05002, Peinf101Scf05389g00001, Peinf101Scf00665g07012, Peinf101Scf00614g13014, Peinf101Scf01482t05001, Peinf101Scf01844g01019, Peinf101Scf05168g00071, Peinf101Scf02798g01006, Peinf101Scf00898g04030, Peinf101Scf01705g00002, Peinf101Scf05179g00018, Peinf101Scf00889g13025, Peinf101Scf01177g05008, Peinf101Scf00146g04055, Peinf101Scf03781g00007, Peinf101Scf04022g00004, Peinf101Scf00287g11010, Peinf101Scf01452g12033,
Peinf101Scf00994g05021, Peinf101Scf02692g00011, Peinf101Scf01533g01006, Peinf101Scf01633g01004, Peinf101Scf00007g05005, Peinf101Scf00236g30004, Peinf101Scf00267g02028, Peinf101Scf01204g00035, Peinf101Scf01272g04027, Peinf101Scf00896g04006, Peinf101Scf03511g01036, Peinf101Scf05887g00010, Peinf101Scf00650g14042, Peinf101Scf00152g04005, Peinf101Scf01533g05053, Peinf101Scf00276g10005, Peinf101Scf01267g04036, Peinf101Scf10361g00004, Peinf101Ctg13372396g00001, Peinf101Scf00197g03012, Peinf101Scf00872g03008, Peinf101Scf00918g05023, Peinf101Scf01775g06027, Peinf101Scf00244g06027, Peinf101Scf00204g03009,
Peinf101Scf00145g11006, Peinf101Scf01172g02029, Peinf101Scf00728g05037, Peinf101Scf03546g00007, Peinf101Scf00181g18011, Peinf101Scf00042g05014, Peinf101Scf00962g17011, Peinf101Scf00151g11012, Peinf101Scf01586g00001, Peinf101Scf01271t07001, Peinf101Scf02027g00009, Peinf101Scf05332g00026, Peinf101Scf00445g23011, Peinf101Scf01482g14028, Peinf101Scf00665g18005, Peinf101Scf02602g02017, Peinf101Scf00961g08056, Peinf101Scf00665g06022, Peinf101Scf02440g00003, Peinf101Scf06167g00003, Peinf101Scf02596g00011, Peinf101Scf09248g00006, Peinf101Scf01775g04034, Peinf101Scf00131g06006, Peinf101Scf00228g01011
